Organism: Pan troglodytes

Receptors in cell-cell communication lists:
1. ACKR4: listed by ConnectomeDB2025; inferred from the human pair; PMID 32480426, 32533638
2. CCR6: listed by ConnectomeDB2025; inferred from the human pair; PMID 10521347, 12081481, 9169459, 9223454, 9294137
3. CXCR3: listed by ConnectomeDB2025; inferred from the human pair; PMID 9660793

Ligand: CCL20